EMBL GEMs Coraliomargarita akajimensis DSM 45221: NAD Metabolism
Organism: Coraliomargarita akajimensis DSM 45221
5 reactions and 3 genes.
The model file names no subsystems; reactions are grouped by the subsystem or pathway that their identifiers have in BiGG, VMH, KEGG or MetaCyc, so a group may be only a fragment of its pathway.

1. Nicotinate-mononucleotide adenylyltransferase, EC 6.3.5.1
   ATP + Deamino-NAD+ + L-Glutamine + H2O -> AMP + L-Glutamate + H+ + NAD+ + Diphosphate  (cytosol)
   Genes: WP_013044646.1

2. Nicotinamide ribonucleotide phosphohydrolase, EC 3.1.3.5
   H2O + NMN -> Phosphate + N Ribosylnicotinamide C11H15N2O5  (cytosol)
   Genes: WP_013042483.1

3. Purine nucleoside phosphorylase, EC 2.4.2.1
   Phosphate + N Ribosylnicotinamide C11H15N2O5 <-> H+ + Nicotinamide + Alpha-D-Ribose 1-phosphate  (cytosol)
   Genes: WP_013044757.1

4. Nicotinate D-ribonucleotide synthase (ATP), EC 2.7.1.173
   ATP + Nicotinate D-ribonucleoside -> ADP + H+ + Nicotinate D-ribonucleotide  (cytosol)
   Genes: WP_013042483.1

5. 5'-nucleotidase, EC 3.1.3.5
   H2O + Nicotinate D-ribonucleotide -> Phosphate + Nicotinate D-ribonucleoside  (cytosol)

Genes: WP_013044646.1, WP_013042483.1, WP_013044757.1